A KEGG organism pathway
Organism: Streptomyces goshikiensis (Prokaryotes > Bacteria > Actinomycetota > Streptomyces)
The steps and any description are KEGG's general ones. This genome's genes are matched to them by orthology.

Reactions
- 3-Hydroxy-3-(4-methylpent-3-en-1-yl)glutaryl-CoA => 7-Methyl-3-oxo-6-octenoyl-CoA. 3-Hydroxy-3-(4-methylpent-3-en-1-yl)glutaryl-CoA <=> 7-Methyl-3-oxo-6-octenoyl-CoA + Acetate (R08090, EC 4.1.3.4). Catalysed by hydroxymethylglutaryl-CoA lyase: PET44_12020.
- 7-Methyl-3-oxo-6-octenoyl-CoA => 5-Methylhex-4-enoyl-CoA. 7-Methyl-3-oxo-6-octenoyl-CoA + CoA <=> 5-Methylhex-4-enoyl-CoA + Acetyl-CoA (R08091, EC 2.3.1.16). Catalysed by acetyl-CoA acyltransferase: PET44_10315, PET44_25035.
- (2E)-5-Methylhexa-2,4-dienoyl-CoA => 3-Hydroxy-5-methylhex-4-enoyl-CoA. (2E)-5-Methylhexa-2,4-dienoyl-CoA + H2O <=> 3-Hydroxy-5-methylhex-4-enoyl-CoA (R08093, EC 4.2.1.17). Catalysed by enoyl-CoA hydratase: PET44_22760, PET44_27785; 3-hydroxyacyl-CoA dehydrogenase / enoyl-CoA hydratase / 3-hydroxybutyryl-CoA epimerase: PET44_26535.
- 3-Hydroxy-5-methylhex-4-enoyl-CoA => 5-Methyl-3-oxo-4-hexenoyl-CoA. 3-Hydroxy-5-methylhex-4-enoyl-CoA + NAD+ <=> 5-Methyl-3-oxo-4-hexenoyl-CoA + NADH + H+ (R08094, EC 1.1.1.35). Catalysed by 3-hydroxyacyl-CoA dehydrogenase / enoyl-CoA hydratase / 3-hydroxybutyryl-CoA epimerase: PET44_26535.
- 5-Methyl-3-oxo-4-hexenoyl-CoA => 3-Methylcrotonyl-CoA. 5-Methyl-3-oxo-4-hexenoyl-CoA + CoA <=> 3-Methylcrotonyl-CoA + Acetyl-CoA (R08095, EC 2.3.1.16). Catalysed by acetyl-CoA acyltransferase: PET44_10315, PET44_25035.
- cis-2-Methyl-5-isopropylhexa-2,5-dienoyl-CoA => 3-Hydroxy-2,6-dimethyl-5-methylene-heptanoyl-CoA. cis-2-Methyl-5-isopropylhexa-2,5-dienoyl-CoA + H2O <=> 3-Hydroxy-2,6-dimethyl-5-methylene-heptanoyl-CoA (R06411, EC 4.2.1.17). Catalysed by enoyl-CoA hydratase: PET44_22760, PET44_27785; 3-hydroxyacyl-CoA dehydrogenase / enoyl-CoA hydratase / 3-hydroxybutyryl-CoA epimerase: PET44_26535.
- trans-2-Methyl-5-isopropylhexa-2,5-dienoyl-CoA => 3-Hydroxy-2,6-dimethyl-5-methylene-heptanoyl-CoA. trans-2-Methyl-5-isopropylhexa-2,5-dienoyl-CoA + H2O <=> 3-Hydroxy-2,6-dimethyl-5-methylene-heptanoyl-CoA (R06412, EC 4.2.1.17). Catalysed by enoyl-CoA hydratase: PET44_22760, PET44_27785; 3-hydroxyacyl-CoA dehydrogenase / enoyl-CoA hydratase / 3-hydroxybutyryl-CoA epimerase: PET44_26535.

This pathway is Pinene, camphor and geraniol degradation - Streptomyces goshikiensis.
KEGG pathway sgk00907
Class: Metabolism > Metabolism of terpenoids and polyketides
